L-phenylalanine biosynthesis in Sulfoacidibacillus thermotolerans

Class: Amino-acid biosynthesis. Proteins placed by automatic annotation (unreviewed entries).

Sub-pathway: phenylpyruvate from prephenate
Step 1 of 1: prephenate dehydratase (EC 4.2.1.51). Genes: pheA (BM613_03035, A0A2U3DB51)
  prephenate + H(+) = 3-phenylpyruvate + CO2 + H2O [RHEA:21648]
